A KEGG organism pathway
Organism: Massilia sp. WG5 (Prokaryotes > Bacteria > Betaproteobacteria > Massilia)
The steps and any description are KEGG's general ones. This genome's genes are matched to them by orthology.

[Interactions and regulation (reference wiring, genes placed by orthology)]
AM586_07785 [nagZ] indirectly inhibits AM586_17860 [blaI]/AM586_20695 [blaI].
ampC inhibits beta-Lactam antibiotics.
beta-Lactam antibiotics inhibits AM586_02945 [mrcA]/AM586_13520 [mrcA]/AM586_15250 [mrcA], AM586_04825 [mrdA], AM586_05745 [ftsI] and the complex of AM586_09905 [acrB]/AM586_22040 [acrB] + AM586_22035 [acrA]/AM586_09275 [acrA]/AM586_23975 [acrA] + AM586_25730 [tolC] group (AM586_25730 [tolC], AM586_09910 [oprM], AM586_22045 [oprM], AM586_20265 [oprM]).
beta-Lactam antibiotics indirectly activates AM586_00750 [ampG].
beta-Lactam antibiotics activates AM586_17865 [blaR1]/AM586_05180 [blaR1].
AM586_17865 [blaR1]/AM586_05180 [blaR1] inhibits AM586_17860 [blaI]/AM586_20695 [blaI].
AM586_00750 [ampG] indirectly activates AM586_07785 [nagZ].
AM586_26590 [bla2] inhibits beta-Lactam antibiotics.

[Genes]
AM586_00750: MFS transporter [K08218]
AM586_07785: beta-N-acetylhexosaminidase [K01207; EC 3.2.1.52]
ampC (AM586_26575): class C beta-lactamase [K01467; EC 3.5.2.6]
AM586_17865: peptidase M56 [K02172]
AM586_05180: hypothetical protein [K02172]
AM586_17860: BlaI/MecI/CopY family transcriptional regulator [K02171]
AM586_20695: BlaI/MecI/CopY family transcriptional regulator [K02171]
AM586_22035: efflux transporter periplasmic adaptor subunit [K03585]
AM586_09275: efflux transporter periplasmic adaptor subunit [K03585]
AM586_23975: efflux transporter periplasmic adaptor subunit [K03585]
AM586_09905: RND transporter [K18138]
AM586_22040: acriflavine resistance protein B [K18138]
AM586_09910: RND transporter [K18139]
AM586_22045: multidrug transporter [K18139]
AM586_20265: transporter [K18139]
AM586_25730: channel protein TolC [K12340]
AM586_02945: penicillin-binding protein [K05366; EC 2.4.99.28, 3.4.16.4]
AM586_13520: penicillin-binding protein [K05366; EC 2.4.99.28, 3.4.16.4]
AM586_15250: penicillin-binding protein [K05366; EC 2.4.99.28, 3.4.16.4]
AM586_04825: penicillin-binding protein 2 [K05515; EC 3.4.16.4]
AM586_05745: cell division protein [K03587; EC 3.4.16.4]
AM586_26590: hypothetical protein [K17837; EC 3.5.2.6]

The pathway described above: beta-Lactam resistance - Massilia sp. WG5
KEGG pathway masw01501
Class: Human Diseases > Drug resistance: antimicrobial
